One subsystem of EMBL GEMs Pseudorhodoplanes sinuspersici RIPI110, a genome-scale metabolic model of Pseudorhodoplanes sinuspersici RIPI110: 5 reactions and 10 genes.
The model file names no subsystems; reactions are grouped by the subsystem or pathway that their identifiers have in BiGG, VMH, KEGG or MetaCyc, so a group may be only a fragment of its pathway.

- L-Alanine ⇌ D-Alanine in the cytosol. Alanine racemase (EC 5.1.1.1), encoded by WP_086090581.1.
- D-Alanine + Flavin adenine dinucleotide oxidized + H2O → Flavin adenine dinucleotide reduced + Ammonium + Pyruvate in the cytosol. D-Amino acid dehydrogenase (EC 1.4.99.1), encoded by WP_086086868.1 or WP_086086972.1.
- 2-Oxoglutarate + L-Alanine ⇌ L-Glutamate + Pyruvate in the cytosol. L-alanine transaminase (EC 2.6.1.2), encoded by WP_086087474.1 or WP_086090345.1.
- 2-Oxoglutarate + L-Aspartate ⇌ L-Glutamate + Oxaloacetate in the cytosol. Aspartate transaminase (EC 2.6.1.1), encoded by WP_086087031.1 or WP_086088875.1 or WP_086090422.1.
- L-Aspartate + ATP + L-Glutamine + H2O → AMP + L-Asparagine + L-Glutamate + H+ + Diphosphate in the cytosol. Asparagine synthase (glutamine-hydrolysing) (EC 6.3.5.4), encoded by WP_086087634.1 or WP_086089114.1.

Genes: WP_086090581.1, WP_086087474.1, WP_086090345.1, WP_086087634.1, WP_086089114.1, WP_086087031.1, WP_086088875.1, WP_086090422.1, WP_086086868.1, WP_086086972.1

Subsystem: Alanine and Aspartate Metabolism